Pathway: Quorum sensing - Chlamydia trachomatis A2497
KEGG pathway cty02024
Organism: Chlamydia trachomatis A2497 (Prokaryotes > Bacteria > Chlamydiota > Chlamydia)
The steps and any description are KEGG's general ones. This genome's genes are matched to them by orthology.
Class: Cellular Processes > Cellular community - prokaryotes

Genes
- xasA (CTR_2101): glutamate/gamma-aminobutyrate antiporter [K20265]
- ribD (CTR_7341): Riboflavin biosynthesis protein (diaminohydroxyphosphoribosylaminopyrimidine deaminase) [K11752; EC 3.5.4.26, 1.1.1.193]
- oppA3 (CTR_1921): oligopeptide transport system binding protein [K15580]
- oppB (CTR_1931): oligopeptide transport system membrane permease [K15581]
- oppC (CTR_1941): oligopeptide transport system membrane permease [K15582]
- oppF (CTR_1961): oligopeptide transport system ATP-binding protein [K15583]
- oppD (CTR_1951): oligopeptide transport system ATP-binding protein [K10823]
- oppA4 (CTR_4821): oligopeptide transport system, binding protein [K02035]
- oppA (CTR_1381): oligopeptide transport system binding protein [K02035]
- oppA2 (CTR_1691): Oligopeptide transport system binding protein [K02035]
- oppB2 (CTR_4811): oligopeptide transport system membrane permease [K02033]
- oppC2 (CTR_4801): oligonucleotide transport system permease [K02034]
- dppD (CTR_6941): ABC transport protein, ATPase component [K02031]
- dppF (CTR_6931): ABC transport protein, ATPase component [K02032]
- oxaA (CTR_2461): inner membrane protein [K03217]
- secF (CTR_4501): protein translocase (secFG fusion protein) [K12257]
- secE (CTR_3161): protein translocase subunit [K03073]
- secG (CTR_3501): preprotein translocase [K03075]
- secY (CTR_5131): protein translocase subunit [K03076]
- CTR_7451: preprotein translocase [K03210]
- secA (CTR_7051): preprotein translocase subunit [K03070; EC 7.4.2.8]
- ftsY (CTR_8271): Cell Division Protein [K03110]
- ffh (CTR_0251): signal recognition particle, subunit FFH/SRP54 [K03106; EC 3.6.5.4]
